Menaquinone biosynthesis in Alicyclobacillus sacchari

Class: Quinol/quinone metabolism. Proteins placed by automatic annotation (unreviewed entries).

Sub-pathway: menaquinol from 1,4-dihydroxy-2-naphthoate
Step 1 of 2: 1,4-dihydroxy-2-naphthoate polyprenyltransferase (EC 2.5.1.74). Genes: menA (C7445_105113, A0A4R8LRD4)
  an all-trans-polyprenyl diphosphate + 1,4-dihydroxy-2-naphthoate + H(+) = a 2-demethylmenaquinol + CO2 + diphosphate [RHEA:26478]
Step 2 of 2: demethylmenaquinone methyltransferase (EC 2.1.1.163). Genes: menG (C7445_102304, A0A4R8LT38)
  a 2-demethylmenaquinol + S-adenosyl-L-methionine = a menaquinol + S-adenosyl-L-homocysteine + H(+) [RHEA:42640]

Not placed at a step:
Member: o-succinylbenzoate--CoA ligase (EC 6.2.1.26). Genes: menE (C7445_105111, A0A4R8LNS9)
  2-succinylbenzoate + ATP + CoA = 2-succinylbenzoyl-CoA + AMP + diphosphate [RHEA:17009]
Member: 2-succinyl-5-enolpyruvyl-6-hydroxy-3-cyclohexene-1-carboxylic-acid synthase (EC 2.2.1.9). Genes: menD (C7445_105109, A0A4R8LQ11)
  isochorismate + 2-oxoglutarate + H(+) = 5-enolpyruvoyl-6-hydroxy-2-succinyl-cyclohex-3-ene-1-carboxylate + CO2 [RHEA:25593]
Member: 2-succinyl-6-hydroxy-2,4-cyclohexadiene-1-carboxylate synthase (EC 4.2.99.20). Genes: menH (C7445_105108, A0A4V3HEI8)
  5-enolpyruvoyl-6-hydroxy-2-succinyl-cyclohex-3-ene-1-carboxylate = (1R,6R)-6-hydroxy-2-succinyl-cyclohexa-2,4-diene-1-carboxylate + pyruvate [RHEA:25597]
Member: 1,4-dihydroxy-2-naphthoyl-CoA synthase (EC 4.1.3.36). Genes: menB (C7445_105112, A0A4R8LQY1)
  2-succinylbenzoyl-CoA + H(+) = 1,4-dihydroxy-2-naphthoyl-CoA + H2O [RHEA:26562]
Other members. Genes: C7445_1094 (A0A4R8LKA0)
